A KEGG organism pathway
Organism: Natronobacterium gregoryi (Prokaryotes > Archaea > Methanobacteriota > Natronobacterium)
Derived from the reference map by orthology, which does not show that the pathway is active here.

Reaction sequence 1:
1) D-Gluconic acid => 2-Dehydro-3-deoxy-D-gluconate. D-Gluconic acid <=> 2-Dehydro-3-deoxy-D-gluconate + H2O (R01538, EC 4.2.1.140). Catalysed by gluconate/galactonate dehydratase: Natgr_0070, Natgr_2179.
2) 2-Dehydro-3-deoxy-D-gluconate => 2-Dehydro-3-deoxy-6-phospho-D-gluconate. ATP + 2-Dehydro-3-deoxy-D-gluconate <=> ADP + 2-Dehydro-3-deoxy-6-phospho-D-gluconate (R01541, EC 2.7.1.178). Catalysed by 2-dehydro-3-deoxyglucono/galactono-kinase: Natgr_2727.
3) 2-Dehydro-3-deoxy-6-phospho-D-gluconate <=> D-Glyceraldehyde 3-phosphate + Pyruvate (R05605, EC 4.1.2.14, 4.1.2.55). Catalysed by 2-dehydro-3-deoxyphosphogluconate aldolase / (4S)-4-hydroxy-2-oxoglutarate aldolase: Natgr_2482.
4) D-Glyceraldehyde 3-phosphate => 3-Phospho-D-glyceroyl phosphate. D-Glyceraldehyde 3-phosphate + Orthophosphate + NAD+ <=> 3-Phospho-D-glyceroyl phosphate + NADH + H+ (R01061, EC 1.2.1.12, 1.2.1.59). Catalysed by glyceraldehyde 3-phosphate dehydrogenase (phosphorylating): Natgr_1663, Natgr_2895; glyceraldehyde-3-phosphate dehydrogenase (NAD(P)+) (phosphorylating): Natgr_1664. Alternatively: D-Glyceraldehyde 3-phosphate + Orthophosphate + NADP+ <=> 3-Phospho-D-glyceroyl phosphate + NADPH + H+ (R01063, EC 1.2.1.59). Catalysed by glyceraldehyde-3-phosphate dehydrogenase (NAD(P)+) (phosphorylating): Natgr_1664.
5) 3-Phospho-D-glyceroyl phosphate => 3-Phospho-D-glycerate. ATP + 3-Phospho-D-glycerate <=> ADP + 3-Phospho-D-glyceroyl phosphate (R01512, EC 2.7.2.3). Catalysed by phosphoglycerate kinase: Natgr_1662.

Reaction sequence 2 (genes listed for only part of it):
1) beta-D-Glucose 6-phosphate => D-Glucono-1,5-lactone 6-phosphate. beta-D-Glucose 6-phosphate + NAD+ <=> D-Glucono-1,5-lactone 6-phosphate + NADH + H+ (R10907, EC 1.1.1.388). Catalysed by NAD+ dependent glucose-6-phosphate dehydrogenase: Natgr_1320.
2) D-Glucono-1,5-lactone 6-phosphate => 6-Phospho-D-gluconate. Reaction R02035. No gene is listed for this step.
3) 6-Phospho-D-gluconate => D-Ribulose 5-phosphate. 6-Phospho-D-gluconate + NADP+ <=> D-Ribulose 5-phosphate + CO2 + NADPH + H+ (R01528, EC 1.1.1.44). Catalysed by 6-phosphogluconate dehydrogenase: Natgr_2304. Alternatively: 6-Phospho-D-gluconate + NAD+ <=> D-Ribulose 5-phosphate + CO2 + NADH + H+ (R10221, EC 1.1.1.343). Catalysed by 6-phosphogluconate dehydrogenase: Natgr_2304.

Further reactions:
- D-Ribulose 5-phosphate <=> D-Ribose 5-phosphate. D-Ribose 5-phosphate <=> D-Ribulose 5-phosphate (R01056, EC 5.3.1.6). Catalysed by ribose 5-phosphate isomerase A: Natgr_1572.
- D-Fructose 6-phosphate <=> alpha-D-Glucose 6-phosphate. alpha-D-Glucose 6-phosphate <=> D-Fructose 6-phosphate (R13199, EC 5.3.1.9). Catalysed by glucose-6-phosphate isomerase: Natgr_1014.
- alpha-D-Glucose 6-phosphate <=> beta-D-Glucose 6-phosphate (R02739, EC 5.3.1.9). Catalysed by glucose-6-phosphate isomerase: Natgr_1014.
- D-Fructose 1,6-bisphosphate <=> D-Glyceraldehyde 3-phosphate. D-Fructose 1,6-bisphosphate <=> Glycerone phosphate + D-Glyceraldehyde 3-phosphate (R01068, EC 4.1.2.13). Catalysed by fructose-bisphosphate aldolase, class I: Natgr_2902; fructose-bisphosphate aldolase / 2-amino-3,7-dideoxy-D-threo-hept-6-ulosonate synthase: Natgr_0761.
- D-Ribose 5-phosphate <=> 5-Phospho-alpha-D-ribose 1-diphosphate. ATP + D-Ribose 5-phosphate <=> AMP + 5-Phospho-alpha-D-ribose 1-diphosphate (R01049, EC 2.7.6.1). Catalysed by ribose-phosphate pyrophosphokinase: Natgr_1686.
- D-Glyceraldehyde => D-Glycerate. D-Glyceraldehyde + H2O + Oxidized ferredoxin <=> D-Glycerate + H+ + Reduced ferredoxin (R08571, EC 1.2.7.5). Catalysed by aldehyde:ferredoxin oxidoreductase: Natgr_0016, Natgr_0412, Natgr_1073, Natgr_1265, Natgr_2925, Natgr_3276.
- D-Fructose 1,6-bisphosphate => D-Fructose 6-phosphate. D-Fructose 1,6-bisphosphate + H2O <=> D-Fructose 6-phosphate + Orthophosphate (R00762, EC 3.1.3.11). Catalysed by fructose-1,6-bisphosphatase I: Natgr_2901.
- D-Fructose 6-phosphate => D-Fructose 1,6-bisphosphate. ADP + D-Fructose 6-phosphate <=> AMP + D-Fructose 1,6-bisphosphate (R05805, EC 2.7.1.146). Catalysed by ADP-dependent phosphofructokinase/glucokinase: Natgr_2898.
- alpha-D-Glucose 6-phosphate <=> beta-D-Fructose 6-phosphate (R02740, EC 5.3.1.9). Catalysed by glucose-6-phosphate isomerase: Natgr_1014.
- D-Glycerate => 2-Phospho-D-glycerate. D-Glycerate + ATP <=> 2-Phospho-D-glycerate + ADP (R08572, EC 2.7.1.165). Catalysed by glycerate 2-kinase: Natgr_3160.
- alpha-D-Ribose 1-phosphate <=> D-Ribose 5-phosphate (R01057, EC 5.4.2.2, 5.4.2.7). Catalysed by phosphomannomutase / phosphoglucomutase: Natgr_1689; phosphopentomutase: Natgr_0366.
- 2-Deoxy-D-ribose 1-phosphate <=> 2-Deoxy-D-ribose 5-phosphate (R02749, EC 5.4.2.7). Catalysed by phosphopentomutase: Natgr_0366.
- 2-Deoxy-D-ribose 5-phosphate <=> D-Glyceraldehyde 3-phosphate. 2-Deoxy-D-ribose 5-phosphate <=> D-Glyceraldehyde 3-phosphate + Acetaldehyde (R01066, EC 4.1.2.4). Catalysed by deoxyribose-phosphate aldolase: Natgr_1132.
- D-Ribose 1,5-bisphosphate <=> D-Ribulose 1,5-bisphosphate (R10555, EC 5.3.1.29). Catalysed by ribose 1,5-bisphosphate isomerase: Natgr_1133, Natgr_2288.
- alpha-D-Ribose 1-phosphate => D-Ribose 1,5-bisphosphate. alpha-D-Ribose 1-phosphate + ATP <=> D-Ribose 1,5-bisphosphate + ADP (R13089, EC 2.7.1.239). Catalysed by alpha-D-ribose-1-phosphate 5-kinase (ATP): Natgr_1135.

Other genes on the map:
- Natgr_0069: theronine dehydrogenase-like Zn-dependent dehydrogenase [K22969; EC 1.1.1.47]

Name of this pathway: Pentose phosphate pathway - Natronobacterium gregoryi
KEGG pathway nge00030
Class: Metabolism > Carbohydrate metabolism

Modules complete in this genome:
- PRPP biosynthesis, ribose-5P => PRPP (M00005)
- Semi-phosphorylative Entner-Doudoroff pathway, gluconate => glycerate-3P (M00308)
- Pentose bisphosphate pathway (nucleoside degradation), archaea, nucleoside/NMP => 3-PGA/glycerone phosphate (M00968)
